Organism: Tunturiibacter empetritectus. Proteins placed by automatic annotation (unreviewed entries).

Sub-pathway: (S)-dihydroorotate from bicarbonate
Step 1 of 3: carbamoyl-phosphate synthase (glutamine-hydrolyzing) (EC 6.3.5.5); glutaminase (EC 3.5.1.2). Genes: carA (HDF08_001642, A0A852VH90)
  hydrogencarbonate + L-glutamine + 2 ATP + H2O = carbamoyl phosphate + L-glutamate + 2 ADP + phosphate + 2 H(+) [RHEA:18633]
  L-glutamine + H2O = L-glutamate + NH4(+) [RHEA:15889]
Step 1 of 3: carbamoyl-phosphate synthase (glutamine-hydrolyzing) (EC 6.3.5.5); carbamoyl-phosphate synthase (ammonia) (EC 6.3.4.16). Genes: carB (HDF08_001643, A0A852VJ90)
  hydrogencarbonate + L-glutamine + 2 ATP + H2O = carbamoyl phosphate + L-glutamate + 2 ADP + phosphate + 2 H(+) [RHEA:18633]
  hydrogencarbonate + NH4(+) + 2 ATP = carbamoyl phosphate + 2 ADP + phosphate + 2 H(+) [RHEA:18029]
Step 2 of 3: aspartate carbamoyltransferase (EC 2.1.3.2). Genes: pyrB (HDF08_003431, A0A852VJH8)
  carbamoyl phosphate + L-aspartate = N-carbamoyl-L-aspartate + phosphate + H(+) [RHEA:20013]
Step 3 of 3: dihydroorotase (EC 3.5.2.3). Genes: pyrC (HDF08_003430, A0A852VEP3)
  (S)-dihydroorotate + H2O = N-carbamoyl-L-aspartate + H(+) [RHEA:24296]

Sub-pathway: UMP from orotate
Step 1 of 2: orotate phosphoribosyltransferase (EC 2.4.2.10). Genes: pyrE (HDF08_001112, A0A852VFM3)
  orotidine 5'-phosphate + diphosphate = orotate + 5-phospho-alpha-D-ribose 1-diphosphate [RHEA:10380]
Step 2 of 2: orotidine-5'-phosphate decarboxylase (EC 4.1.1.23). Genes: pyrF (HDF08_001673, A0A852VJB9)
  orotidine 5'-phosphate + H(+) = UMP + CO2 [RHEA:11596]

Not placed at a step:
Member. Genes: pyrD (HDF08_001360, A0A852V8P8)
  (S)-dihydroorotate + A = orotate + AH2 [RHEA:18073]

Pathway: UMP biosynthesis via de novo pathway (pyrimidine metabolism) in Tunturiibacter empetritectus.
